Integrated stress response (ISR) signaling pathway - Setaria viridis (green foxtail)
KEGG pathway svs04156
Organism: Setaria viridis (green foxtail) (Eukaryotes > Plants > Monocots > Grass family)
The steps and any description are KEGG's general ones. This genome's genes are matched to them by orthology.
Only part of this genome's gene assignments is listed here.
Class: Cellular Processes > Cell growth and death

Genes:
* 117837257: eukaryotic translation initiation factor 2 subunit alpha homolog [K03237]
* 117850635: translation initiation factor eIF-2B subunit alpha [K03239]
* 117841517: translation initiation factor eIF-2B subunit epsilon [K03240]
* 117852936: translation initiation factor eIF-2B subunit gamma [K03241]
* 117860259: eukaryotic translation initiation factor 2 subunit gamma [K03242]
* 117839125: translation initiation factor eIF-2B subunit beta [K03754]
* 117838454: heat shock 70 kDa protein, mitochondrial-like [K04043]
* 117844678: heat shock 70 kDa protein, mitochondrial-like [K04043]
* 117845006: heat shock 70 kDa protein, mitochondrial [K04043]
* 117839507: chaperonin CPN60-1, mitochondrial-like isoform X1 [K04077; EC 5.6.1.7]
* 117840091: chaperonin CPN60-2, mitochondrial [K04077; EC 5.6.1.7]
* 117842530: ruBisCO large subunit-binding protein subunit beta, chloroplastic-like [K04077; EC 5.6.1.7]
* 117844756: ruBisCO large subunit-binding protein subunit alpha [K04077; EC 5.6.1.7]
* 117848759: chaperonin CPN60-like 2, mitochondrial [K04077; EC 5.6.1.7]
* 117849615: ruBisCO large subunit-binding protein subunit alpha, chloroplastic [K04077; EC 5.6.1.7]
* 117852692: ruBisCO large subunit-binding protein subunit beta, chloroplastic isoform X1 [K04077; EC 5.6.1.7]
* 117864412: ruBisCO large subunit-binding protein subunit beta, chloroplastic-like [K04077; EC 5.6.1.7]
* 117837230: LOW QUALITY PROTEIN: serine/threonine-protein phosphatase PP1-like [K06269; EC 3.1.3.16]
* 117841601: serine/threonine-protein phosphatase PP1 [K06269; EC 3.1.3.16]
* 117851400: serine/threonine-protein phosphatase PP1 isozyme 1-like [K06269; EC 3.1.3.16]
* 117851785: serine/threonine-protein phosphatase PP1-like isoform X1 [K06269; EC 3.1.3.16]
* 117856474: serine/threonine-protein phosphatase PP1-like [K06269; EC 3.1.3.16]
* 117861314: serine/threonine-protein phosphatase PP1-like [K06269; EC 3.1.3.16]
* 117865417: serine/threonine-protein phosphatase PP1-like [K06269; EC 3.1.3.16]
* 117850985: serine/threonine-protein kinase mTOR [K07203; EC 2.7.11.1]
* 117866178: target of rapamycin complex subunit LST8 [K08266]
* 117861346: autophagy-related protein 8C [K08341]
* 117865336: autophagy-related protein 8C [K08341]
* 117842958: ATP-dependent Lon protease [K08675; EC 3.4.21.53]
* 117841548: luminal-binding protein 3 [K09490; EC 5.6.1.10]
* 117863159: uncharacterized protein LOC117863159 isoform X1 [K09490; EC 5.6.1.10]
* 117860444: telomere length regulation protein [K11137]
* trnfM-CAU (26047791): tRNA Met [K14230]
* trnM-CAU (26047824): tRNA Met [K14230]
* trnI-CAU (26047865): tRNA Met [K14230]
* trnI-CAU (26047905): tRNA Met [K14230]
* 117865743: eukaryotic translation initiation factor 2-alpha kinase 4 [K16196; EC 2.7.11.1]
* 117838680: TELO2-interacting protein 1 [K20403]
